Lipoic acid metabolism - Nitrosospira multiformis
KEGG pathway nmu00785
Organism: Nitrosospira multiformis (Prokaryotes > Bacteria > Betaproteobacteria > Nitrosospira)
Derived from the reference map by orthology, which does not show that the pathway is active here.
Class: Metabolism > Metabolism of cofactors and vitamins

## Pyruvate oxidation, pyruvate => acetyl-CoA (module M00307, complete in this genome)
1. Pyruvate + Thiamin diphosphate => 2-(alpha-Hydroxyethyl)thiamine diphosphate. Pyruvate + Thiamin diphosphate <=> 2-(alpha-Hydroxyethyl)thiamine diphosphate + CO2 (R00014, EC 1.2.4.1). Catalysed by pyruvate dehydrogenase E1 component: Nmul_A0358.
2. 2-(alpha-Hydroxyethyl)thiamine diphosphate + Enzyme N6-(lipoyl)lysine <=> [Dihydrolipoyllysine-residue acetyltransferase] S-acetyldihydrolipoyllysine + Thiamin diphosphate (R03270, EC 1.2.4.1). Catalysed by pyruvate dehydrogenase E1 component: Nmul_A0358.
3. [Dihydrolipoyllysine-residue acetyltransferase] S-acetyldihydrolipoyllysine => Acetyl-CoA + Enzyme N6-(dihydrolipoyl)lysine. Acetyl-CoA + Enzyme N6-(dihydrolipoyl)lysine <=> CoA + [Dihydrolipoyllysine-residue acetyltransferase] S-acetyldihydrolipoyllysine (R02569, EC 2.3.1.12). Catalysed by pyruvate dehydrogenase E2 component (dihydrolipoyllysine-residue acetyltransferase): Nmul_A0359.
- Alternative to steps 1-3: Pyruvate => Acetyl-CoA. Pyruvate + CoA + NAD+ <=> Acetyl-CoA + CO2 + NADH + H+ (R00209, EC 1.2.1.104). Catalysed by pyruvate dehydrogenase E1 component: Nmul_A0358; dihydrolipoyl dehydrogenase: Nmul_A0515, Nmul_A0855, Nmul_A2075; pyruvate dehydrogenase E2 component (dihydrolipoyllysine-residue acetyltransferase): Nmul_A0359.
4. Enzyme N6-(dihydrolipoyl)lysine <=> Enzyme N6-(lipoyl)lysine. Enzyme N6-(dihydrolipoyl)lysine + NAD+ <=> Enzyme N6-(lipoyl)lysine + NADH + H+ (R07618, EC 1.8.1.4). Catalysed by dihydrolipoyl dehydrogenase: Nmul_A0515, Nmul_A0855, Nmul_A2075.

## Lipoic acid biosynthesis, plants and bacteria, octanoyl-ACP => dihydrolipoyl-E2/H (module M00881, complete in this genome)
1. Octanoyl-[acp] => [Lipoyl-carrier protein E2]-N6-octanoyl-L-lysine. Octanoyl-[acp] + Lipoyl-carrier protein E2 <=> [Lipoyl-carrier protein E2]-N6-octanoyl-L-lysine + Acyl-carrier protein (R12427, EC 2.3.1.181). Catalysed by lipoyl(octanoyl) transferase: Nmul_A1988.
2. [Lipoyl-carrier protein E2]-N6-octanoyl-L-lysine => Enzyme N6-(dihydrolipoyl)lysine. [Lipoyl-carrier protein E2]-N6-octanoyl-L-lysine + [Fe-S] cluster scaffold protein carrying a [4Fe-4S]2+ cluster + 2 S-Adenosyl-L-methionine + 2 Reduced [2Fe-2S] ferredoxin + 8 H+ <=> Enzyme N6-(dihydrolipoyl)lysine + [Fe-S] cluster scaffold protein + 2 Hydrogen sulfide + 4 Fe2+ + 2 L-Methionine + 2 5'-Deoxyadenosine + 2 Oxidized [2Fe-2S] ferredoxin (R12423, EC 2.8.1.8). Catalysed by lipoyl synthase: Nmul_A1987.
3. From the substrate of step 1: Octanoyl-[acp] => [Glycine cleavage system H]-N6-octanoyl-L-lysine. Octanoyl-[acp] + Glycine cleavage system H <=> [Glycine cleavage system H]-N6-octanoyl-L-lysine + Acyl-carrier protein (R12428, EC 2.3.1.181). Catalysed by lipoyl(octanoyl) transferase: Nmul_A1988.
4. [Glycine cleavage system H]-N6-octanoyl-L-lysine => Dihydrolipoylprotein. [Glycine cleavage system H]-N6-octanoyl-L-lysine + [Fe-S] cluster scaffold protein carrying a [4Fe-4S]2+ cluster + 2 S-Adenosyl-L-methionine + 2 Reduced [2Fe-2S] ferredoxin + 8 H+ <=> Dihydrolipoylprotein + [Fe-S] cluster scaffold protein + 2 Hydrogen sulfide + 4 Fe2+ + 2 L-Methionine + 2 5'-Deoxyadenosine + 2 Oxidized [2Fe-2S] ferredoxin (R12424, EC 2.8.1.8). Catalysed by lipoyl synthase: Nmul_A1987.

## Glycine cleavage system (module M00621, complete in this genome)
1. Glycine + Lipoylprotein <=> [Protein]-S8-aminomethyldihydrolipoyllysine + CO2 (R03425, EC 1.4.4.2). Catalysed by glycine cleavage system P protein (glycine dehydrogenase) subunit 1: Nmul_A0212; glycine cleavage system P protein (glycine dehydrogenase) subunit 2: Nmul_A0210.
2. [Protein]-S8-aminomethyldihydrolipoyllysine + Tetrahydrofolate <=> Dihydrolipoylprotein + 5,10-Methylenetetrahydrofolate + Ammonia (R04125, EC 2.1.2.10). Catalysed by glycine cleavage system T protein (aminomethyltransferase): Nmul_A0214.
3. Dihydrolipoylprotein <=> Lipoylprotein. Dihydrolipoylprotein + NAD+ <=> Lipoylprotein + NADH + H+ (R03815, EC 1.8.1.4). Catalysed by dihydrolipoyl dehydrogenase: Nmul_A0515, Nmul_A0855, Nmul_A2075.
4. From the substrate of step 2: Glycine + Tetrahydrofolate => Ammonia + 5,10-Methylenetetrahydrofolate. Glycine + Tetrahydrofolate + NAD+ <=> 5,10-Methylenetetrahydrofolate + Ammonia + CO2 + NADH + H+ (R01221, EC 1.4.1.27). Catalysed by glycine cleavage system P protein (glycine dehydrogenase) subunit 1: Nmul_A0212; glycine cleavage system P protein (glycine dehydrogenase) subunit 2: Nmul_A0210; dihydrolipoyl dehydrogenase: Nmul_A0515, Nmul_A0855, Nmul_A2075; glycine cleavage system T protein (aminomethyltransferase): Nmul_A0214; glycine cleavage system H protein: Nmul_A0213.

## Further reactions
- 2-Oxoglutarate + Thiamin diphosphate => 3-Carboxy-1-hydroxypropyl-ThPP. 2-Oxoglutarate + Thiamin diphosphate <=> 3-Carboxy-1-hydroxypropyl-ThPP + CO2 (R00621, EC 1.2.4.2). Catalysed by 2-oxoglutarate dehydrogenase E1 component: Nmul_A0857.
- 3-Carboxy-1-hydroxypropyl-ThPP + Enzyme N6-(lipoyl)lysine <=> [Dihydrolipoyllysine-residue succinyltransferase] S-succinyldihydrolipoyllysine + Thiamin diphosphate (R03316, EC 1.2.4.2). Catalysed by 2-oxoglutarate dehydrogenase E1 component: Nmul_A0857.
- [Dihydrolipoyllysine-residue succinyltransferase] S-glutaryldihydrolipoyllysine => Enzyme N6-(dihydrolipoyl)lysine + Glutaryl-CoA. Glutaryl-CoA + Enzyme N6-(dihydrolipoyl)lysine <=> CoA + [Dihydrolipoyllysine-residue succinyltransferase] S-glutaryldihydrolipoyllysine (R02571, EC 2.3.1.61). Catalysed by 2-oxoglutarate dehydrogenase E2 component (dihydrolipoamide succinyltransferase): Nmul_A0856.
- [Dihydrolipoyllysine-residue succinyltransferase] S-succinyldihydrolipoyllysine => Succinyl-CoA + Enzyme N6-(dihydrolipoyl)lysine. Succinyl-CoA + Enzyme N6-(dihydrolipoyl)lysine <=> CoA + [Dihydrolipoyllysine-residue succinyltransferase] S-succinyldihydrolipoyllysine (R02570, EC 2.3.1.61). Catalysed by 2-oxoglutarate dehydrogenase E2 component (dihydrolipoamide succinyltransferase): Nmul_A0856.

## Modules complete in this genome
- Glycine cleavage system (M00621)
- Pyruvate oxidation, pyruvate => acetyl-CoA (M00307)
- Lipoic acid biosynthesis, plants and bacteria, octanoyl-ACP => dihydrolipoyl-E2/H (M00881)
